# CL Test (PW083578)

Organism: Caenorhabditis elegans
Category: Metabolic

## Summary
Cardiolipin (CL) is an important component of the inner mitochondrial membrane where it constitutes about 20% of the total lipid composition. It is essential for the optimal function of numerous enzymes that are involved in mitochondrial energy metabolism (Wikipedia). Cardiolipin biosynthesis occurs mainly in the mitochondria, but there also exists an alternative synthesis route for CDP-diacylglycerol that takes place in the endoplasmic reticulum. This second route may supplement this pathway. All membrane-localized enzymes are coloured dark green in the image. First, dihydroxyacetone phosphate (or glycerone phosphate) from glycolysis is used by the cytosolic enzyme glycerol-3-phosphate dehydrogenase [NAD(+)] to synthesize sn-glycerol 3-phosphate. Second, the mitochondrial outer membrane enzyme glycerol-3-phosphate acyltransferase esterifies an acyl-group to the sn-1 position of sn-glycerol 3-phosphate to form 1-acyl-sn-glycerol 3-phosphate (lysophosphatidic acid or LPA). Third, the enzyme 1-acyl-sn-glycerol-3-phosphate acyltransferase converts LPA into phosphatidic acid (PA or 1,2-diacyl-sn-glycerol 3-phosphate) by esterifying an acyl-group to the sn-2 position of the glycerol backbone. PA is then transferred to the inner mitochondrial membrane to continue cardiolipin synthesis. Fourth, magnesium-dependent phosphatidate cytidylyltransferase catalyzes the conversion of PA into CDP-diacylglycerol. Fifth, CDP-diacylglycerol--glycerol-3-phosphate 3-phosphatidyltransferase synthesizes phosphatidylglycerophosphate (PGP). Sixth, phosphatidylglycerophosphatase and protein-tyrosine phosphatase dephosphorylates PGP to form phosphatidylglycerol (PG). Last, cardiolipin synthase catalyzes the synthesis of cardiolipin by transferring a phosphatidyl group from a second CDP-diacylglycerol to PG.

## Reactions among these elements
1. Cytidine triphosphate + PA(16:0/16:0) => Pyrophosphate + CDP-DG1(00:0/00:0); catalyst: Phosphatidate cytidylyltransferase (cdgs-1)
2. Dihydroxyacetone phosphate + NADH => Glycerol 3-phosphate + NAD; catalyst: Glycerol-3-phosphate dehydrogenase [NAD(+)], cytoplasmic (gpdh-2)
3. CDP-DG1(00:0/00:0) + Glycerol 3-phosphate => PGP(16:0/16:0) + Cytidine monophosphate; catalyst: CDP-diacylglycerol--glycerol-3-phosphate 3-phosphatidyltransferase, mitochondrial
4. PGP(16:0/16:0) + Water => PG(16:0/16:0) + Phosphate; catalyst: Phosphatidylglycerophosphatase and protein-tyrosine phosphatase
5. PG(16:0/16:0) + CDP-DG2(00:0/00:0) => CL(16:0/16:0/16:0/16:0) + Cytidine monophosphate; catalyst: Cardiolipin synthase (crls-1)

## Proteins
Phosphatidate cytidylyltransferase (cdgs-1, P53439)

## Compounds and other labels in the diagram
CDP-DG1(00:0/00:0); CDP-DG2(00:0/00:0); CL(16:0/16:0/16:0/16:0); Coenzyme A; Cytidine monophosphate; Cytidine triphosphate; Dihydroxyacetone phosphate; Glycerol 3-phosphate; Hydrogen Ion; NAD; NADH; PA(16:0/16:0); PG(16:0/16:0); PGP(16:0/16:0); Phosphate; Pyrophosphate; Water

## References
PMID 22409430, PMID 28978773, PMID 26121959